Organism: Pontibacter diazotrophicus. Proteins placed by automatic annotation (unreviewed entries).

Sub-pathway: L-alanine and anthranilate from L-kynurenine
Step 1 of 1: kynureninase (EC 3.7.1.3). Genes: kynU (DXT99_17540, A0A3D8L8Z5)
  3-hydroxy-L-kynurenine + H2O = 3-hydroxyanthranilate + L-alanine + H(+) [RHEA:25143]
  L-kynurenine + H2O = anthranilate + L-alanine + H(+) [RHEA:16813]

Pathway: L-kynurenine degradation (amino-acid degradation) in Pontibacter diazotrophicus.
